Organism: Mus musculus
Source: Rat Genome Database disease ontology annotations
Evidence codes: ISO sequence orthology

Genes annotated directly (61):
- Agtpbp1 (ATP/GTP binding protein 1): ISO from ClinVar PMID:25741868
- Alg2 (ALG2 alpha-1,3/1,6-mannosyltransferase): ISO from ClinVar PMID:25741868
- Apoa4 (apolipoprotein A-IV): ISO PMID:19589605
- Atm (ataxia telangiectasia mutated): ISO from ClinVar PMID:11889466
- B2m (beta-2 microglobulin): ISO from ClinVar PMID:25741868
- Cacna1g (calcium channel, voltage-dependent, T type, alpha 1G subunit): ISO from ClinVar PMID:25741868
- Ccnf (cyclin F): ISO from ClinVar PMID:25741868
- Cntnap1 (contactin associated protein-like 1): ISO from ClinVar PMID:25741868
- Cst3 (cystatin C): ISO PMID:11134381
- Dna2 (DNA replication helicase/nuclease 2): ISO from ClinVar PMID:25741868
- Dync1h1 (dynein cytoplasmic 1 heavy chain 1): ISO from ClinVar PMID:28492532
- Epo (erythropoietin): ISO from CTD PMID:17010629
- Fcgr4 (Fc receptor, IgG, low affinity IV): treatment, ISO PMID:24487381
- Fga (fibrinogen alpha chain): ISO from ClinVar PMID:25741868
- Gars1 (glycyl-tRNA synthetase 1): ISO from ClinVar PMID:25741868
- Gdap1 (ganglioside-induced differentiation-associated-protein 1): ISO from ClinVar PMID:12499475
- Gjb1 (gap junction protein, beta 1): ISO from ClinVar PMID:14960772
- Gnb4 (guanine nucleotide binding protein (G protein), beta 4): ISO from ClinVar PMID:25741868
- Gpd1 (glycerol-3-phosphate dehydrogenase 1 (soluble)): ISO from ClinVar
- H2-Eb1 (histocompatibility 2, class II antigen E beta): ISO PMID:20211906
- Hcn2 (hyperpolarization-activated, cyclic nucleotide-gated K+ 2): ISO from ClinVar PMID:25741868
- Ighmbp2 (immunoglobulin mu DNA binding protein 2): ISO from ClinVar PMID:14506069
- Il1b (interleukin 1 beta): treatment, ISO PMID:29307658
- Il6 (interleukin 6): ISO PMID:19131463
- Inf2 (inverted formin, FH2 and WH2 domain containing): ISO from ClinVar PMID:25741868
- Kcnc3 (potassium voltage gated channel, Shaw-related subfamily, member 3): ISO from ClinVar PMID:28492532
- Kif1a (kinesin family member 1A): ISO from ClinVar PMID:21820098
- Lmna (lamin A): ISO from ClinVar PMID:28492532
- Lrsam1 (leucine rich repeat and sterile alpha motif containing 1): ISO from ClinVar PMID:25741868
- Med25 (mediator complex subunit 25): ISO from ClinVar PMID:28492532
- Mme (membrane metallo endopeptidase): ISO from ClinVar PMID:28492532
- Mpz (myelin protein zero): ISO from ClinVar PMID:10093067
- mt-Nd1 (NADH dehydrogenase 1, mitochondrial): ISO from ClinVar PMID:23246842
- Myh14 (myosin, heavy polypeptide 14): ISO from ClinVar PMID:25741868
- Ngly1 (N-glycanase 1): ISO from ClinVar PMID:24651605
- Pigg (phosphatidylinositol glycan anchor biosynthesis, class G): ISO from ClinVar PMID:25741868
- Plcg2 (phospholipase C, gamma 2): ISO from ClinVar PMID:25741868
- Pmp22 (peripheral myelin protein 22): ISO from ClinVar PMID:10078969; ISO PMID:9409359
- Pnpla6 (patatin-like phospholipase domain containing 6): ISO from CTD PMID:22819951
- Polg (polymerase (DNA directed), gamma): ISO from ClinVar PMID:11431686
- Polr3a (polymerase (RNA) III (DNA directed) polypeptide A): ISO from ClinVar PMID:21855841
- Polr3b (polymerase (RNA) III (DNA directed) polypeptide B): ISO from ClinVar PMID:22036172
- Reep1 (receptor accessory protein 1): ISO from ClinVar PMID:25741868
- Ryr1 (ryanodine receptor 1, skeletal muscle): ISO from ClinVar PMID:11524458
- Scn10a (sodium channel, voltage-gated, type X, alpha): ISO from ClinVar PMID:25741868
- Scn11a (sodium channel, voltage-gated, type XI, alpha): ISO from ClinVar
- Scp2 (sterol carrier protein 2, liver): ISO from CTD PMID:16685654
- Serpine1 (serine (or cysteine) peptidase inhibitor, clade E, member 1): ISO PMID:9201602
- Setx (senataxin): ISO from ClinVar PMID:25741868
- Smc1a (structural maintenance of chromosomes 1A): ISO from ClinVar PMID:25741868
- Sod2 (superoxide dismutase 2, mitochondrial): ISO PMID:12815947
- Sod3 (superoxide dismutase 3, extracellular): ISO PMID:12815947
- Spg11 (SPG11, spatacsin vesicle trafficking associated): ISO from ClinVar PMID:17322883
- Sqstm1 (sequestosome 1): ISO from ClinVar PMID:25741868
- Tardbp (TAR DNA binding protein): ISO from ClinVar PMID:18802454
- Tnfaip3 (tumor necrosis factor, alpha-induced protein 3): ISO from ClinVar PMID:25741868
- Trp53 (transformation related protein 53): ISO from ClinVar PMID:10871862
- Trpv4 (transient receptor potential cation channel, subfamily V, member 4): ISO from ClinVar PMID:25741868
- Tymp (thymidine phosphorylase): ISO from ClinVar PMID:15781193
- Umod (uromodulin): ISO from ClinVar
- Washc5 (WASH complex subunit 5): ISO from ClinVar PMID:25741868

Further genes annotated to more specific terms (61):
Dnmt1, Slc22a5, Atl1, Slc52a2, Coq8b, Mmp9, Mars1, Hars1, Bace1, Cct5, Atl3, Cd86, Dst, Arl6ip1, Sptlc1, Kif5a, Cct4, Abhd12, Uqcrc1, Hnf1a, Sox10, Rnaseh2a, Elp1, Ccl2, Wnk1,
Ngf, Nr3c1, Slc25a19, Mir15b, Polg2, Scn9a, Flvcr1, Gdnf, Psmc3, Dhh, Igf2, Sptlc2, Kbtbd13, Igf1, Dmxl2, Retreg1, Abca1, Igf1r, Prdm12, Rpia, Twnk, Col4a1, Rfc1, Acox1, Ccl28,
Mfn2, Ntrk1, Ccl5, Ctsb, Iars2, Cyc1, Tecpr2, Grm5, Aire, Zfhx2, Hcrt

Disease: polyneuropathy
A peripheral system disease that is characterized by damage affecting peripheral nerves (peripheral neuropathy) in roughly the same areas on both sides of the body, featuring weakness, numbness, pins-and-needles, and burning pain.
Identifier: DOID:1389
Synonyms: acquired polyneuropathies; acquired polyneuropathy; Familial Polyneuropathies; Familial Polyneuropathy; inherited polyneuropathy; motor polyneuropathies
Parent terms: is a peripheral nervous system disease
Child terms with annotated genes: hereditary sensory and autonomic neuropathy (23); 46,XY gonadal dysgenesis with minifascicular neuropathy (1); mitochondrial DNA depletion syndrome 16B (1); PHARC syndrome (1); PCWH syndrome (2); Tangier disease (1); alcoholic neuropathy (5); sensory peripheral neuropathy (19); polyradiculoneuropathy (12); demyelinating polyneuropathy (12); PARKINSONISM WITH POLYNEUROPATHY (1); DEAFNESS, CATARACT, IMPAIRED INTELLECTUAL DEVELOPMENT, AND POLYNEUROPATHY (1); Leukoencephalopathy with Dystonia and Motor Neuropathy (1); Polyendocrine-Polyneuropathy Syndrome (1); Thiamine Metabolism Dysfunction Syndrome 4 (Bilateral Striatal Degeneration and Progressive Polyneuropathy Type) (1); Ribose 5-Phosphate Isomerase Deficiency (1)
